Photosynthesis > photophosphorylation > ATP synthase complex
Arabidopsis thaliana, MapMan bin assignment (MapMan store resource 532)

Identifier: 1.1.9
Parent bin: Photosynthesis > photophosphorylation
Child terms with annotated genes: Photosynthesis > photophosphorylation > ATP synthase complex > membrane CF0 subcomplex (4); Photosynthesis > photophosphorylation > ATP synthase complex > peripheral CF1 subcomplex (6); Photosynthesis > photophosphorylation > ATP synthase complex > assembly (3)

Photosynthesis > photophosphorylation > ATP synthase complex > membrane CF0 subcomplex (4):
atpF atpH atpI PDE334

Photosynthesis > photophosphorylation > ATP synthase complex > peripheral CF1 subcomplex (6):
atpA atpB ATPC1 ATPC2 ATPD atpE

Photosynthesis > photophosphorylation > ATP synthase complex > assembly (3):
AT2G21385 AT2G31040 AT3G29185
